7-cyano-7-deazaguanine biosynthesis in Ammoniphilus oxalaticus

Class: Purine metabolism. Proteins placed by automatic annotation (unreviewed entries).

Member: 6-carboxytetrahydropterin synthase (EC 4.1.2.50). Genes: BEP19_04550 (A0A419SM96)
  7,8-dihydroneopterin 3'-triphosphate + H2O = 6-carboxy-5,6,7,8-tetrahydropterin + triphosphate + acetaldehyde + 2 H(+) [RHEA:27966]
Member: 7-carboxy-7-deazaguanine synthase (EC 4.3.99.3). Genes: queE (BEP19_04545, A0A419SLY1)
  6-carboxy-5,6,7,8-tetrahydropterin + H(+) = 7-carboxy-7-carbaguanine + NH4(+) [RHEA:27974]
Member: 7-cyano-7-deazaguanine synthase (EC 6.3.4.20). Genes: queC (BEP19_04540, A0A419SM78)
  7-carboxy-7-carbaguanine + NH4(+) + 2 ATP = 7-cyano-7-carbaguanine + 2 AMP + 2 diphosphate + 2 H(+) [RHEA:27982]
